Pathway: Toll-like receptor signaling pathway - Eutrema salsugineum (saltwater cress)
KEGG pathway eus04620
Organism: Eutrema salsugineum (saltwater cress) (Eukaryotes > Plants > Eudicots > Mustard family)
Genes are placed on KEGG's reference pathway by orthology. The organism may not use every step.
Class: Organismal Systems > Immune system

Interactions and regulation (reference wiring, genes placed by orthology)
- EUTSA_v10013956mg [MAP2K1] phosphorylates EUTSA_v10008001mg [ERK].

Genes
- EUTSA_v10007436mg: hypothetical protein [K05399]
- EUTSA_v10020156mg: hypothetical protein [K05399]
- EUTSA_v10001030mg: hypothetical protein [K04392]
- EUTSA_v10001613mg: hypothetical protein [K04392]
- EUTSA_v10004903mg: hypothetical protein [K04392]
- EUTSA_v10008827mg: hypothetical protein [K04392]
- EUTSA_v10010729mg: hypothetical protein [K04392]
- EUTSA_v10019171mg: hypothetical protein [K04392]
- EUTSA_v10022857mg: hypothetical protein [K04392]
- EUTSA_v10022861mg: hypothetical protein [K04392]
- EUTSA_v10026246mg: hypothetical protein [K04392]
- EUTSA_v10026291mg: hypothetical protein [K04392]
- EUTSA_v10026296mg: hypothetical protein [K04392]
- EUTSA_v10013956mg: hypothetical protein [K04368; EC 2.7.12.2]
- EUTSA_v10008001mg: hypothetical protein [K04371; EC 2.7.11.24]
